Tetracycline biosynthesis - Streptomyces rapamycinicus
KEGG pathway src00253
Organism: Streptomyces rapamycinicus (Prokaryotes > Bacteria > Actinomycetota > Streptomyces)
Derived from the reference map by orthology, which does not show that the pathway is active here.
Class: Metabolism > Metabolism of terpenoids and polyketides

Reactions:
- Pretetramid => 6-Methylpretetramide. S-Adenosyl-L-methionine + Pretetramid <=> S-Adenosyl-L-homocysteine + 6-Methylpretetramide (R09189, EC 2.1.1.-). Catalysed by C-methyltransferase: M271_12995.
- 6-Methylpretetramide => 4-Hydroxy-6-methylpretetramide. 6-Methylpretetramide + NADPH + Oxygen + H+ <=> 4-Hydroxy-6-methylpretetramide + NADP+ + H2O (R05463, EC 1.14.13.232). Catalysed by 6-methylpretetramide 4-monooxygenase: M271_30845.
- Tetracycline => Chlortetracycline. Tetracycline + FADH2 + Cl- + Oxygen + H+ <=> Chlortetracycline + FAD + 2 H2O (R11478, EC 1.14.19.49). Catalysed by tetracycline 7-halogenase / FADH2 O2-dependent halogenase: M271_09845.

Other genes on the map:
- M271_09870: hypothetical protein [K21297; EC 1.5.1.36]
